Acarbose and validamycin biosynthesis - Methylocystis parvus
KEGG pathway mpar00525
Organism: Methylocystis parvus (Prokaryotes > Bacteria > Alphaproteobacteria > Methylocystis)
Projected from a reference pathway through KEGG orthologs, so not all of it need apply to this organism.
Only part of this genome's gene assignments is listed here.
Class: Metabolism > Biosynthesis of other secondary metabolites

[Reactions]
  D-Glucose 1-phosphate => dTDP-glucose. dTTP + D-Glucose 1-phosphate <=> Diphosphate + dTDP-glucose (R02328, EC 2.7.7.24). Catalysed by glucose-1-phosphate thymidylyltransferase: rfbA (F7D14_09770).
  dTDP-glucose => dTDP-4-oxo-6-deoxy-D-glucose. dTDP-glucose <=> dTDP-4-oxo-6-deoxy-D-glucose + H2O (R06513, EC 4.2.1.46). Catalysed by dTDP-glucose 4,6-dehydratase: rfbB (F7D14_09785).
